MapMan bin: Cytoskeleton organisation > actin and tubulin folding > post-CCT Tubulin folding pathway > TFC tubulin folding cofactors > cofactor (TFC-A)
Species: Lactuca sativa
Database: MapMan bin assignment (PLAZA 5.0)
Identifier: 20.3.3.1.1
Parent bin: Cytoskeleton organisation > actin and tubulin folding > post-CCT Tubulin folding pathway > TFC tubulin folding cofactors

Genes assigned to this bin (1):
- Lsat_1_v5_gn_3_31540
